Protein lipoylation via endogenous pathway in Schistosoma japonicum

Class: Protein modification. Proteins placed by automatic annotation (unreviewed entries).

Sub-pathway: protein N(6)-(lipoyl)lysine from octanoyl-[acyl-carrier-protein]
Step 2 of 2: lipoyl synthase (EC 2.8.1.8). Genes: Las (C1LF70)
  [[Fe-S] cluster scaffold protein carrying a second [4Fe-4S](2+) cluster] + N(6)-octanoyl-L-lysyl-[protein] + 2 oxidized [2Fe-2S]-[ferredoxin] + 2 S-adenosyl-L-methionine + 4 H(+) = [[Fe-S] cluster scaffold protein] + N(6)-[(R)-dihydrolipoyl]-L-lysyl-[protein] + 4 Fe(3+) + 2 hydrogen sulfide + 2 5'-deoxyadenosine + 2 L-methionine + 2 reduced [2Fe-2S]-[ferredoxin] [RHEA:16585]

Not placed at a step:
Other members. Genes: EWB00_007637 (A0A4Z2CTY3), EWB00_000403 (A0A4Z2DJ39)
